Organism: Ananas comosus
Source: MapMan bin assignment (PLAZA 5.0)

Genes assigned to this bin (31):
Aco009919 LOC109718848 Aco007460 Aco017494 Aco015219 Aco030309 Aco015217 Aco016222 Aco021637 Aco020398 LOC109709569 LOC109705804 Aco018327 LOC109711055 Aco002080 Aco015218 Aco019086 LOC109709735 Aco021129 LOC109719678 Aco025394 Aco003786 LOC109724866 LOC109712417 Aco024920
LOC109712792 LOC109719411 LOC109714863 Aco031414 Aco031815 Aco016703

MapMan bin: Solute transport > carrier-mediated transport > ZIP family > metal cation transporter (ZIP)
Identifier: 24.2.11.1
Parent bin: Solute transport > carrier-mediated transport > ZIP family
